Organism: Daucus carota
Source: MapMan bin assignment (PLAZA 5.0)

Genes assigned to this bin (6):
DCAR_001282, DCAR_001283, DCAR_003764, DCAR_003766, DCAR_007778, DCAR_007779

MapMan bin: Cell wall organisation > pectin > modification and degradation > polygalacturonase activities > polygalacturonase (QRT3)
Identifier: 21.3.5.1.2
Parent bin: Cell wall organisation > pectin > modification and degradation > polygalacturonase activities
